Organism: Planococcus glaciei. Proteins placed by automatic annotation (unreviewed entries).

Member: pyridoxal 5'-phosphate synthase (glutamine hydrolyzing) (EC 4.3.3.6). Genes: pdxS (HF394_06990, A0A7H8Q8P5)
  aldehydo-D-ribose 5-phosphate + D-glyceraldehyde 3-phosphate + L-glutamine = pyridoxal 5'-phosphate + L-glutamate + phosphate + 3 H2O + H(+) [RHEA:31507]
Member: pyridoxal 5'-phosphate synthase (glutamine hydrolyzing) (EC 4.3.3.6); glutaminase (EC 3.5.1.2). Genes: pdxT (HF394_06995, A0A7H8Q977)
  aldehydo-D-ribose 5-phosphate + D-glyceraldehyde 3-phosphate + L-glutamine = pyridoxal 5'-phosphate + L-glutamate + phosphate + 3 H2O + H(+) [RHEA:31507]
  L-glutamine + H2O = L-glutamate + NH4(+) [RHEA:15889]

Pathway: pyridoxal 5'-phosphate biosynthesis (cofactor biosynthesis) in Planococcus glaciei.
